Central Metabolism in Tessaracoccus lapidicaptus IPBSL 7
Subsystem of EMBL GEMs Tessaracoccus lapidicaptus IPBSL 7, a genome-scale metabolic model of Tessaracoccus lapidicaptus IPBSL 7. It holds 4 reactions and 8 genes.
The model file names no subsystems; reactions are grouped by the subsystem or pathway that their identifiers have in BiGG, VMH, KEGG or MetaCyc, so a group may be only a fragment of its pathway.

1. Fumarate reductase / succinate dehydrogenase (irreversible) (periplasmic, membrane potential dissipating) (FRD2rpp)
   Menaquinone 8 [cytosol] + Succinate [cytosol] + 2 H+ [periplasm] -> Fumarate [cytosol] + 2 H+ [cytosol] + Menaquinol 8 [cytosol]
   Genes: WP_068750051.1 and WP_068750053.1 and WP_078920402.1

2. Inositol 2-dehydrogenase (INS2D), EC 1.1.1.18
   Myo-Inositol + NAD+ -> H+ + NADH + 2-Inosose  (cytosol)
   Genes: WP_068751714.1 or WP_068751977.1 or WP_068751982.1

3. Pyruvate synthase (POR)
   CoA + Pyruvate + Ferredoxin (oxidized form 4:2) -> Acetyl-CoA + CO2 + H+ + Ferredoxin (reduced form 4:2)  (cytosol)
   Genes: WP_068750429.1

4. Pyruvate,phosphate dikinase. (PPDK), EC 2.7.9.1
   ATP + Phosphate + Pyruvate -> AMP + H+ + Phosphoenolpyruvate + Diphosphate  (cytosol)
   Genes: WP_068752343.1